EMBL GEMs Enterococcus columbae DSM 7374 ATCC 51263: Pentose phosphate pathway
Organism: Enterococcus columbae DSM 7374 ATCC 51263
10 reactions and 9 genes.
The model file names no subsystems; reactions are grouped by the subsystem or pathway that their identifiers have in BiGG, VMH, KEGG or MetaCyc, so a group may be only a fragment of its pathway.

- 2-Dehydro-3-deoxy-D-gluconate 6-phosphate => Glyceraldehyde 3-phosphate + Pyruvate in the cytosol. 2-dehydro-3-deoxy-phosphogluconate aldolase (EC 4.1.2.55), encoded by WP_016182574.1.
- Glyceraldehyde 3-phosphate + Sedoheptulose 7-phosphate <=> D-Erythrose 4-phosphate + D-Fructose 6-phosphate in the cytosol. Transaldolase (EC 2.2.1.2), encoded by WP_016183187.1.
- D-Erythrose 4-phosphate + D-Xylulose 5-phosphate <=> D-Fructose 6-phosphate + Glyceraldehyde 3-phosphate in the cytosol. Transketolase (EC 2.2.1.1), encoded by WP_016182645.1.
- Alpha-D-Ribose 5-phosphate + D-Xylulose 5-phosphate <=> Glyceraldehyde 3-phosphate + Sedoheptulose 7-phosphate in the cytosol. Transketolase (EC 2.2.1.1), encoded by WP_016182645.1.
- D-Glucose 6-phosphate + NADP+ <=> 6-phospho-D-glucono-1,5-lactone + H+ + NADPH in the cytosol. Glucose 6-phosphate dehydrogenase (EC 1.1.1.49), encoded by WP_016183692.1.
- 6-phospho-D-glucono-1,5-lactone + H2O => 6-Phospho-D-gluconate + H+ in the cytosol. 6-phosphogluconolactonase (EC 3.1.1.31), encoded by WP_016183759.1.
- 6-Phospho-D-gluconate + NADP+ => CO2 + NADPH + D-Ribulose 5-phosphate in the cytosol. Phosphogluconate dehydrogenase (EC 1.1.1.44), encoded by WP_016183154.1.
- D-Ribulose 5-phosphate <=> D-Xylulose 5-phosphate in the cytosol. Ribulose 5-phosphate 3-epimerase (EC 5.1.3.1), encoded by WP_016184365.1.
- Alpha-D-Ribose 5-phosphate <=> D-Ribulose 5-phosphate in the cytosol. Ribose-5-phosphate isomerase (EC 5.3.1.6), encoded by WP_016184215.1.
- D-Glucose 6-phosphate <=> Beta D glucose 6 phosphate in the cytosol. Glucose 6 phosphate isomerase (EC 5.3.1.9), encoded by WP_016183170.1.

Genes: WP_016182574.1, WP_016183692.1, WP_016183170.1, WP_016183154.1, WP_016183759.1, WP_016184365.1, WP_016184215.1, WP_016183187.1, WP_016182645.1